Organism: Halolamina pelagica. Proteins placed by automatic annotation (unreviewed entries).

Sub-pathway: CTP from cytidine
Step 1 of 3: uridine/cytidine kinase (EC 2.7.1.48). Genes: SY89_02602 (A0A0P7GRC7), udk (SAMN05216277_101128, A0A1I5M7D3)
  cytidine + ATP = CMP + ADP + H(+) [RHEA:24674]
  uridine + ATP = UMP + ADP + H(+) [RHEA:16825]

Pathway: CTP biosynthesis via salvage pathway (pyrimidine metabolism) in Halolamina pelagica.
